Nitrogen metabolism in Paracoccus homiensis DSM 17862
Subsystem of EMBL GEMs Paracoccus homiensis DSM 17862, a genome-scale metabolic model of Paracoccus homiensis DSM 17862. It holds 8 reactions and 8 genes.
The model file names no subsystems; reactions are grouped by the subsystem or pathway that their identifiers have in BiGG, VMH, KEGG or MetaCyc, so a group may be only a fragment of its pathway.

1. Allantoinase, EC 3.5.2.5
   Allantoin + H2O => Allantoate + H+  (cytosol)
   Genes: WP_090734942.1

2. Cyanate aminohydrolase, EC 4.2.1.104
   Cyanate + 3 H+ + Bicarbonate => 2 CO2 + Ammonium  (cytosol)
   Genes: WP_090736076.1

3. GLYCL 2, EC 2.1.2.10
   CO2 + 5,10-Methylenetetrahydrofolate + NADH + Ammonium => Glycine + NAD+ + 5,6,7,8-Tetrahydrofolate  (cytosol)
   Genes: WP_090732072.1 or WP_090736368.1

4. Carboxylic acid dissociation
   CO2 + H2O <=> Carbonic acid  (cytosol)
   Genes: WP_090732153.1

5. Nitric oxide dioxygenase, EC 1.14.12.17
   NADPH + 2 Nitric oxide + 2 O2 => H+ + NADP+ + 2 Nitrate  (cytosol)
   Genes: WP_090736330.1

6. Ferredoxin-nitrate reductase, EC 1.7.7.2
   2 H+ + Nitrate + 2 Reduced ferredoxin => H2O + Nitrite + 2 Oxidized ferredoxin  (cytosol)
   Genes: WP_090736129.1

7. Nitrite Reductase (Menaquinole-8, periplasm)
   3 Menaquinol 8 [cytosol] + 2 H+ [periplasm] + Nitrite [periplasm] => 3 Menaquinone 8 [cytosol] + 2 H2O [periplasm] + Ammonium [periplasm]

8. Ureidoglycolate hydrolase, EC 3.5.3.19
   2 H+ + H2O + (-)-Ureidoglycolate => CO2 + Glyoxylate + 2 Ammonium  (cytosol)
   Genes: WP_090732861.1

Genes: WP_090734942.1, WP_090736076.1, WP_090732072.1, WP_090736368.1, WP_090732153.1, WP_090736129.1, WP_090736330.1, WP_090732861.1